Chlorocyclohexane and chlorobenzene degradation in Pan troglodytes
Subsystem of Path2Models BMID000000141799, a genome-scale metabolic model of Pan troglodytes. It holds 2 reactions and 1 gene.
The model assigns no subsystems; reactions are grouped by the KEGG pathway of their KEGG reaction, so a group may be only a fragment of its pathway. Arrows are two-way because the pipeline did not curate directions.

reaction | equation | compartment | EC | gene rule | PMID
4-carboxymethylenebut-2-en-4-olide lactonohydrolase | H2O + 2,5-dichloro-trans-dienelactone ⇌ H(+) + 2,5-dichloro-4-oxohex-2-enedioate(2-) | intracellular | 3.1.1.45 | CMBL | -
R05511 | H2O + cis-2-chloro-4-carboxylatomethylenebut-2-en-1,4-olide ⇌ H(+) + 2-chloromaleylacetate | intracellular | 3.1.1.45 | CMBL | -